A KEGG organism pathway
Organism: Christensenella minuta (Prokaryotes > Bacteria > Clostridia > Christensenella)
Derived from the reference map by orthology, which does not show that the pathway is active here.

[Reaction sequence 1]
1. D-Glucose 1-phosphate => dTDP-glucose. dTTP + D-Glucose 1-phosphate <=> Diphosphate + dTDP-glucose (R02328, EC 2.7.7.24). Catalysed by glucose-1-phosphate thymidylyltransferase: rfbA (B1H56_13530).
2. dTDP-glucose => dTDP-4-oxo-6-deoxy-D-glucose. dTDP-glucose <=> dTDP-4-oxo-6-deoxy-D-glucose + H2O (R06513, EC 4.2.1.46). Catalysed by dTDP-glucose 4,6-dehydratase: rfbB (B1H56_13540).
3. dTDP-4-oxo-6-deoxy-D-glucose <=> dTDP-4-dehydro-beta-L-rhamnose (R06514, EC 5.1.3.13). Catalysed by dTDP-4-dehydrorhamnose 3,5-epimerase: rfbC (B1H56_13535).
4. dTDP-4-dehydro-beta-L-rhamnose => dTDP-L-rhamnose. dTDP-L-rhamnose + NADP+ <=> dTDP-4-dehydro-beta-L-rhamnose + NADPH + H+ (R02777, EC 1.1.1.133). Catalysed by dTDP-4-dehydrorhamnose reductase: rfbD (B1H56_13545).

[Further reactions]
* D-Glucose 1-phosphate <=> D-Glucose 6-phosphate (R08639, EC 5.4.2.2). Catalysed by phosphoglucomutase: B1H56_02750.
* myo-Inositol => 2,4,6/3,5-Pentahydroxycyclohexanone. myo-Inositol + NAD+ <=> 2,4,6/3,5-Pentahydroxycyclohexanone + NADH + H+ (R01183, EC 1.1.1.18). Catalysed by myo-inositol 2-dehydrogenase / D-chiro-inositol 1-dehydrogenase: B1H56_03035.
* D-Glucose => D-Glucose 6-phosphate. ATP + D-Glucose <=> ADP + D-Glucose 6-phosphate (R00299, EC 2.7.1.1). Catalysed by hexokinase: B1H56_02580.

[Compounds on the reference map, across all species]
D-Glucose; D-Glucose 6-phosphate; D-Glucose 1-phosphate; myo-Inositol; Streptomycin; dTDP-4-dehydro-beta-L-rhamnose; 2,4,6/3,5-Pentahydroxycyclohexanone; dTDP-glucose; Streptidine 6-phosphate; Streptomycin 6-phosphate; 1-Amino-1-deoxy-scyllo-inositol; Dihydrostreptomycin 6-phosphate; 1-Amino-1-deoxy-scyllo-inositol 4-phosphate; 1-Guanidino-1-deoxy-scyllo-inositol 4-phosphate; 1D-1-Guanidino-3-amino-1,3-dideoxy-scyllo-inositol; dTDP-L-rhamnose; dTDP-L-dihydrostreptose; 1D-myo-Inositol 3-phosphate; 1-Guanidino-1-deoxy-scyllo-inositol; 1D-1-Guanidino-1-deoxy-3-dehydro-scyllo-inositol; O-(1->4)-alpha-L-Dihydrostreptosyl-streptidine 6-phosphate; NDP-N-methyl-L-glucosamine; N1-Amidinostreptamine 6-phosphate; dTDP-4-oxo-6-deoxy-D-glucose

The pathway described above: Streptomycin biosynthesis - Christensenella minuta
KEGG pathway cmiu00521
Class: Metabolism > Biosynthesis of other secondary metabolites

Streptomycin is an aminocyclitol-aminoglycoside antibiotic produced by Streptomyces griseus. Streptomycin consists of aminocyclitol (streptidine), 6-deoxyhexose (streptose), and N-methyl-L-glucosamine moieties, which are formed by independent biosynthetic pathways. All of the moieties are derived from D-glucose. The streptidine moiety is synthesized via myo-inositol, which is then oxidized at C-1 and transaminated to give scyllo-inosamine. After phosphorylation, the compound is transamidinated by arginine. The same procedure is repeated at the C-3 position. The streptose moiety is made from D-glucose via a dTDP-glucose pathway. The exact biosynthetic route for the N-methyl-L-glucosamine moiety is unknown, though the biosynthetic gene cluster have been proposed.

[Modules complete in this genome]
* dTDP-L-Rha biosynthesis, Glc-1P => dTDP-L-Rha (M00793)

[Related pathways]
* Polyketide sugar unit biosynthesis
